protein > aa activation
Physcomitrium patens, MapMan bin assignment (MapMan 3, cosmoss V1.6)

Identifier: 29.1
Parent bin: protein
Child terms with annotated genes: protein > aa activation > tyrosine-tRNA ligase (3); protein > aa activation > methionine-tRNA ligase (2); protein > aa activation > serine-tRNA ligase (4); protein > aa activation > aspartate-tRNA ligase (8); protein > aa activation > tryptophan-tRNA ligase (2); protein > aa activation > glycine-tRNA ligase (2); protein > aa activation > proline-tRNA ligase (5); protein > aa activation > cysteine-tRNA ligase (2); protein > aa activation > glutamate-tRNA ligase (5); protein > aa activation > glutamine-tRNA ligase (5); protein > aa activation > arginine-tRNA ligase (4); protein > aa activation > phenylalanine-tRNA ligase (5); protein > aa activation > histidine-tRNA ligase (4); protein > aa activation > asparagine-tRNA ligase (3); protein > aa activation > threonine-tRNA ligase (4); protein > aa activation > pseudouridylate synthase (17); protein > aa activation > leucine-tRNA ligase (2); protein > aa activation > bifunctional aminoacyl-tRNA synthetase (4); protein > aa activation > isoleucine-tRNA ligase (3); protein > aa activation > lysine-tRNA ligase (3); protein > aa activation > alanine-tRNA ligase (3); protein > aa activation > valine-tRNA ligase (2)

Genes assigned to this bin (25):
- Pp1s311_41V6.1
- Pp1s22_233V6.1
- Pp1s357_53V6.1
- Pp1s17_269V6.2
- Pp1s66_190V6.1
- Pp1s46_189V6.2
- Pp1s175_73V6.2
- Pp1s17_269V6.1
- Pp1s22_235V6.1
- Pp1s79_112V6.1
- Pp1s22_311V6.1
- Pp1s88_142V6.1
- Pp1s5_195V6.1
- Pp1s72_104V6.1
- Pp1s38_227V6.1
- Pp1s46_189V6.3
- Pp1s62_223V6.1
- Pp1s215_25V6.1
- Pp1s165_126V6.2
- Pp1s46_189V6.1
- Pp1s175_73V6.1
- Pp1s17_265V6.2
- Pp1s7_222V6.2
- Pp1s165_126V6.1
- Pp1s351_6V6.1

Further genes annotated to more specific terms (83):
Pp1s10015_1V6.1, Pp1s107_189V6.1, Pp1s108_187V6.1, Pp1s113_80V6.1, Pp1s11819_1V6.1, Pp1s132_178V6.1, Pp1s139_3V6.1, Pp1s13_192V6.1, Pp1s13_192V6.2, Pp1s142_120V6.1, Pp1s143_109V6.1, Pp1s14_251V6.1, Pp1s156_104V6.1, Pp1s164_16V6.2, Pp1s165_132V6.1, Pp1s169_50V6.1, Pp1s177_83V6.1, Pp1s18_90V6.1, Pp1s197_25V6.1, Pp1s197_66V6.1, Pp1s1_515V6.1, Pp1s20_237V6.1, Pp1s20_351V6.1, Pp1s213_114V6.1, Pp1s229_29V6.1,
Pp1s235_87V6.1, Pp1s235_87V6.2, Pp1s235_87V6.3, Pp1s235_87V6.4, Pp1s263_69V6.1, Pp1s26_83V6.1, Pp1s27_246V6.1, Pp1s27_285V6.1, Pp1s286_14V6.1, Pp1s28_231V6.1, Pp1s295_46V6.1, Pp1s297_57V6.1, Pp1s303_55V6.1, Pp1s310_3V6.1, Pp1s333_56V6.1, Pp1s333_56V6.2, Pp1s334_88V6.1, Pp1s33_8V6.1, Pp1s34_213V6.1, Pp1s358_20V6.1, Pp1s38_176V6.1, Pp1s38_241V6.1, Pp1s38_401V6.1, Pp1s38_59V6.1, Pp1s39_120V6.1,
Pp1s400_36V6.1, Pp1s407_7V6.1, Pp1s407_7V6.2, Pp1s407_7V6.3, Pp1s43_166V6.1, Pp1s46_159V6.1, Pp1s4_245V6.1, Pp1s504_12V6.1, Pp1s51_31V6.1, Pp1s51_31V6.2, Pp1s54_122V6.1, Pp1s56_236V6.1, Pp1s56_242V6.1, Pp1s57_70V6.1, Pp1s5_15V6.1, Pp1s5_17V6.1, Pp1s64_186V6.1, Pp1s64_89V6.1, Pp1s66_139V6.1, Pp1s70_257V6.1, Pp1s71_166V6.1, Pp1s71_174V6.1, Pp1s71_174V6.2, Pp1s75_41V6.1, Pp1s75_49V6.1,
Pp1s7_175V6.1, Pp1s8328_1V6.1, Pp1s84_125V6.1, Pp1s84_273V6.1, Pp1s86_182V6.1, Pp1s9_39V6.1, Pp1s9_39V6.2, Pp1s9_39V6.3
